Organism: Ruficoccus amylovorans. Proteins placed by automatic annotation (unreviewed entries).

Member: glycine hydroxymethyltransferase (EC 2.1.2.1). Genes: glyA (H5P28_16110, A0A842HHA1)
  (6R)-5,10-methylene-5,6,7,8-tetrahydrofolate + glycine + H2O = (6S)-5,6,7,8-tetrahydrofolate + L-serine [RHEA:15481]
Member: methylenetetrahydrofolate reductase (NADH) (EC 1.5.1.54); methylenetetrahydrofolate reductase [NAD(P)H] (EC 1.5.1.20). Genes: metF (H5P28_18250, A0A842HKK9)
  (6S)-5-methyl-5,6,7,8-tetrahydrofolate + NAD(+) = (6R)-5,10-methylene-5,6,7,8-tetrahydrofolate + NADH + H(+) [RHEA:19821]
Member: methylenetetrahydrofolate dehydrogenase (NADP(+)) (EC 1.5.1.5); methenyltetrahydrofolate cyclohydrolase (EC 3.5.4.9). Genes: folD (H5P28_18995, A0A842HJR1)
  (6R)-5,10-methylene-5,6,7,8-tetrahydrofolate + NADP(+) = (6R)-5,10-methenyltetrahydrofolate + NADPH [RHEA:22812]
  (6R)-5,10-methenyltetrahydrofolate + H2O = (6R)-10-formyltetrahydrofolate + H(+) [RHEA:23700]

Pathway: tetrahydrofolate interconversion (one-carbon metabolism) in Ruficoccus amylovorans.
